Phenylalanine metabolism in Phaeosphaeria nodorum (strain SN15 / ATCC MYA-4574 / FGSC 10173)
Subsystem of Path2Models BMID000000140937, a genome-scale metabolic model of Phaeosphaeria nodorum (strain SN15 / ATCC MYA-4574 / FGSC 10173). It holds 12 reactions and 21 genes.
The model assigns no subsystems; reactions are grouped by the KEGG pathway of their KEGG reaction, so a group may be only a fragment of its pathway. Arrows are two-way because the pipeline did not curate directions.

1. L-phenylalanine carboxy-lyase (phenylethylamine-forming) (MNXR4257_i), EC 4.1.1.28, 4.1.1.53
   H(+) + L-phenylalanine <=> CO(2) + phenylethylamine  (intracellular)
   Genes: SNOG_10747

2. Phenylpyruvate:oxygen oxidoreductase (hydroxylating,decarboxylating) (MNXR4405_i), EC 1.13.11.27
   CO(2) + (2-hydroxyphenyl)acetate <=> keto-phenylpyruvate + dioxygen  (intracellular)
   Genes: SNOG_01560 or SNOG_10412 or SNOG_11437

3. Phenethylamine:oxygen oxidoreductase (deaminating) (MNXR4149_i), EC 1.4.3.21, 1.4.3.22, 1.4.3.4, 1.4.3.6
   H2O + dioxygen + phenylethylamine <=> NH4(+) + hydrogen peroxide + phenylacetaldehyde  (intracellular)
   Genes: SNOG_02686 or SNOG_04089 or SNOG_11787 or SNOG_15326 or SNOG_15329 or SNOG_08765

4. 2-phenylacetamide amidohydrolase (MNXR706_i), EC 3.5.1.4
   H(+) + H2O + 2-phenylacetamide <=> H(+) + NH4(+) + phenylacetate  (intracellular)
   Genes: SNOG_06882 or SNOG_13127 or SNOG_14176 or SNOG_15652

5. L-phenylalanine:NAD+ oxidoreductase (deaminating) (MNXR7121_i), EC 1.4.1.20, 1.4.1.9
   H2O + NAD(+) + L-phenylalanine <=> H(+) + NADH(2-) + NH4(+) + keto-phenylpyruvate  (intracellular)
   Genes: SNOG_04259 or SNOG_06145 or SNOG_07515

6. R05487 (MNXR16142_i), EC 1.14.13.-
   H2O + (2-hydroxyphenyl)acetate + NAD(+) <=> H(+) + NADH(2-) + dioxygen + phenylacetate  (intracellular)
   Genes: SNOG_06873

7. (S)-3-hydroxyacyl-CoA:NAD+ oxidoreductase (MNXR60328_i), EC 1.1.1.157, 1.1.1.35
   H(+) + NADH(2-) + 3-oxoadipyl-CoA(5-) <=> 3-hydroxyadipyl-CoA + NAD(+)  (intracellular)
   Genes: SNOG_08110

8. (3S)-3-hydroxyacyl-CoA hydro-lyase (MNXR60329_i), EC 4.2.1.17
   H2O + 2,3-didehydroadipoyl-CoA <=> 3-hydroxyadipyl-CoA  (intracellular)
   Genes: SNOG_08117

9. L-Phenylalanine:oxygen 2-oxidoreductase (decarboxylating) (MNXR59176_i), EC 1.11.1.21, 1.11.1.7
   dioxygen + L-phenylalanine <=> CO(2) + 2-phenylacetamide  (intracellular)
   Genes: SNOG_13840

10. L-Phenylalanine:oxygen oxidoreductase (deaminating) (MNXR10200_i), EC 1.4.3.2
   H2O + dioxygen + L-phenylalanine <=> NH4(+) + keto-phenylpyruvate + hydrogen peroxide  (intracellular)
   Genes: SNOG_04259 or SNOG_06145 or SNOG_07515

11. L-Phenylalanine:2-oxoglutarate aminotransferase (MNXR32168_i), EC 2.6.1.1, 2.6.1.24, 2.6.1.42, 2.6.1.5, 2.6.1.57, 2.6.1.58, 2.6.1.60, 2.6.1.7, 2.6.1.9
   2-oxoglutarate + L-phenylalanine <=> keto-phenylpyruvate + L-glutamate  (intracellular)
   Genes: SNOG_04259 or SNOG_06145 or SNOG_07515

12. L-phenylalanine:pyruvate aminotransferase (MNXR8072_i), EC 2.6.1.58
   pyruvate + L-phenylalanine <=> keto-phenylpyruvate + L-alanine zwitterion  (intracellular)
   Genes: SNOG_04259 or SNOG_06145 or SNOG_07515